# Lysine degradation - Ornithinimicrobium pratense
KEGG pathway serw00310
Organism: Ornithinimicrobium pratense (Prokaryotes > Bacteria > Actinomycetota > Ornithinimicrobium)
Derived from the reference map by orthology, which does not show that the pathway is active here.
Class: Metabolism > Amino acid metabolism

## Reactions
(S)-2-Hydroxyglutarate => 2-Oxoglutarate. (S)-2-Hydroxyglutarate + Quinone <=> 2-Oxoglutarate + Hydroquinone (R12217, EC 1.1.5.13). Catalysed by (S)-2-hydroxyglutarate dehydrogenase: lhgO (FY030_14615).
Glutaryl-CoA => Crotonoyl-CoA. Glutaryl-CoA + Electron-transferring flavoprotein <=> Crotonoyl-CoA + Reduced electron-transferring flavoprotein + CO2 (R02488, EC 1.3.8.6). Catalysed by glutaryl-CoA dehydrogenase: FY030_05820.
Crotonoyl-CoA => (S)-3-Hydroxybutanoyl-CoA. (S)-3-Hydroxybutanoyl-CoA <=> Crotonoyl-CoA + H2O (R03026, EC 4.2.1.17). Catalysed by enoyl-CoA hydratase: FY030_03155.
Acetoacetyl-CoA => Acetyl-CoA. 2 Acetyl-CoA <=> CoA + Acetoacetyl-CoA (R00238, EC 2.3.1.9). Catalysed by acetyl-CoA C-acetyltransferase: FY030_02615, FY030_03100, FY030_12130.
L-2-Aminoadipate 6-semialdehyde <=> L-2-Aminoadipate (R13037). Catalysed by L-aminoadipate-semialdehyde dehydrogenase: FY030_05735.
Enzyme N6-(dihydrolipoyl)lysine => Enzyme N6-(lipoyl)lysine. Enzyme N6-(dihydrolipoyl)lysine + NAD+ <=> Enzyme N6-(lipoyl)lysine + NADH + H+ (R07618, EC 1.8.1.4). Catalysed by dihydrolipoyl dehydrogenase: lpdA (FY030_05385), lpdA (FY030_13690).
L-Lysine <=> (3S)-3,6-Diaminohexanoate (R00461, EC 5.4.3.2). Catalysed by lysine 2,3-aminomutase: FY030_07870.
(3S)-3,6-Diaminohexanoate <=> (3S,5S)-3,5-Diaminohexanoate (R03275, EC 5.4.3.3). Catalysed by beta-lysine 5,6-aminomutase alpha subunit: FY030_07860; beta-lysine 5,6-aminomutase beta subunit: FY030_07855.
(S)-5-Amino-3-oxohexanoic acid => Acetoacetate + L-3-Aminobutyryl-CoA. (S)-5-Amino-3-oxohexanoic acid + Acetyl-CoA <=> L-3-Aminobutyryl-CoA + Acetoacetate (R10564, EC 2.3.1.247). Catalysed by 3-keto-5-aminohexanoate cleavage enzyme: FY030_13290.
L-3-Aminobutyryl-CoA => Crotonoyl-CoA. L-3-Aminobutyryl-CoA <=> Crotonoyl-CoA + Ammonia (R03030, EC 4.3.1.14). Catalysed by 3-aminobutyryl-CoA ammonia-lyase: FY030_07850.
L-Lysine => N6-(L-1,3-Dicarboxypropyl)-L-lysine. N6-(L-1,3-Dicarboxypropyl)-L-lysine + NAD+ + H2O <=> L-Lysine + 2-Oxoglutarate + NADH + H+ (R00715, EC 1.5.1.7). Catalysed by saccharopine dehydrogenase (NAD+, L-lysine forming): FY030_15380.
D-Lysine <=> (2R,5S)-2,5-Diaminohexanoate (R02852, EC 5.4.3.3). Catalysed by beta-lysine 5,6-aminomutase alpha subunit: FY030_07860; beta-lysine 5,6-aminomutase beta subunit: FY030_07855.
4-Trimethylammoniobutanal => 4-Trimethylammoniobutanoate. 4-Trimethylammoniobutanal + NAD+ + H2O <=> 4-Trimethylammoniobutanoate + NADH + H+ (R03283, EC 1.2.1.3). Catalysed by aldehyde dehydrogenase (NAD+): FY030_06990.
